Organism: Kineococcus radiotolerans SRS30216 = ATCC BAA-149. Proteins placed by automatic annotation (unreviewed entries).

Sub-pathway: L-histidine from 5-phospho-alpha-D-ribose 1-diphosphate
Step 1 of 9: ATP phosphoribosyltransferase (EC 2.4.2.17). Genes: hisG (Krad_2975, A6WCA0)
  1-(5-phospho-beta-D-ribosyl)-ATP + diphosphate = 5-phospho-alpha-D-ribose 1-diphosphate + ATP [RHEA:18473]
Step 2 of 9: phosphoribosyl-ATP diphosphatase (EC 3.6.1.31). Genes: Krad_2976 (A6WCA1)
  1-(5-phospho-beta-D-ribosyl)-ATP + H2O = 1-(5-phospho-beta-D-ribosyl)-5'-AMP + diphosphate + H(+) [RHEA:22828]
Step 3 of 9: phosphoribosyl-AMP cyclohydrolase (EC 3.5.4.19); phosphoribosyl-ATP diphosphatase (EC 3.6.1.31). Genes: Krad_2969 (A6WC94)
  1-(5-phospho-beta-D-ribosyl)-5'-AMP + H2O = 1-(5-phospho-beta-D-ribosyl)-5-[(5-phospho-beta-D-ribosylamino)methylideneamino]imidazole-4-carboxamide [RHEA:20049]
  1-(5-phospho-beta-D-ribosyl)-ATP + H2O = 1-(5-phospho-beta-D-ribosyl)-5'-AMP + diphosphate + H(+) [RHEA:22828]
Step 4 of 9: 1-(5-phosphoribosyl)-5-[(5-phosphoribosylamino)methylideneamino]imidazole-4-carboxamide isomerase (EC 5.3.1.16). Genes: hisA (Krad_3173, A6WCU8)
  1-(5-phospho-beta-D-ribosyl)-5-[(5-phospho-beta-D-ribosylamino)methylideneamino]imidazole-4-carboxamide = 5-[(5-phospho-1-deoxy-D-ribulos-1-ylimino)methylamino]-1-(5-phospho-beta-D-ribosyl)imidazole-4-carboxamide [RHEA:15469]
Step 5 of 9: imidazole glycerol-phosphate synthase (EC 4.3.2.10); glutaminase (EC 3.5.1.2). Genes: hisH (Krad_3174, A6WCU9)
  5-[(5-phospho-1-deoxy-D-ribulos-1-ylimino)methylamino]-1-(5-phospho-beta-D-ribosyl)imidazole-4-carboxamide + L-glutamine = D-erythro-1-(imidazol-4-yl)glycerol 3-phosphate + 5-amino-1-(5-phospho-beta-D-ribosyl)imidazole-4-carboxamide + L-glutamate + H(+) [RHEA:24793]
  L-glutamine + H2O = L-glutamate + NH4(+) [RHEA:15889]
Step 7 of 9: histidinol-phosphate transaminase (EC 2.6.1.9). Genes: hisC (Krad_3176, A6WCV1)
  L-histidinol phosphate + 2-oxoglutarate = 3-(imidazol-4-yl)-2-oxopropyl phosphate + L-glutamate [RHEA:23744]
Step 8 of 9: histidinol-phosphatase (EC 3.1.3.15). Genes: Krad_1206 (A6W7A5)
  L-histidinol phosphate + H2O = L-histidinol + phosphate [RHEA:14465]
Step 9 of 9: histidinol dehydrogenase (EC 1.1.1.23). Genes: hisD (Krad_3181, A6WCV6)
  L-histidinol + 2 NAD(+) + H2O = L-histidine + 2 NADH + 3 H(+) [RHEA:20641]

Not placed at a step:
Other members. Genes: Krad_2498 (A6WAY5)

Pathway: L-histidine biosynthesis (amino-acid biosynthesis) in Kineococcus radiotolerans SRS30216 = ATCC BAA-149.
